Nucleotide Salvage Pathway in endosymbiont of Ridgeia piscesae
Subsystem of EMBL GEMs endosymbiont of Ridgeia piscesae, a genome-scale metabolic model of endosymbiont of Ridgeia piscesae. It holds 81 reactions and 49 genes.
The model file names no subsystems; reactions are grouped by the subsystem or pathway that their identifiers have in BiGG, VMH, KEGG or MetaCyc, so a group may be only a fragment of its pathway.

- AMP + ATP <-> 2 ADP in the cytosol. Adenylate kinase (EC 2.7.4.3), encoded by WP_006475694.1 or WP_057955255.1.
- AMP + GTP <-> ADP + GDP in the cytosol. Adentylate kinase (GTP) (EC 2.7.4.4), encoded by WP_006475694.1 or WP_057955255.1.
- ATP -> CAMP + Diphosphate in the cytosol. Adenylate cyclase (EC 4.6.1.1), encoded by WP_057955648.1 or WP_057956334.1 or WP_082626699.1.
- CAMP + H2O -> AMP + H+ in the cytosol. 3',5'-cyclic-nucleotide phosphodiesterase (EC 3.1.4.53), encoded by WP_057956047.1 or WP_057956655.1 or WP_057956711.1 or WP_057957084.1.
- 2 ATP + H+ -> P1,P4-Bis(5'-adenosyl) tetraphosphate + Diphosphate in the cytosol. Ap4A synthetase (EC 2.7.7), encoded by WP_057956035.1.
- P1,P4-Bis(5'-adenosyl) tetraphosphate + H2O -> 2 ADP + 2 H+ in the cytosol. Ap4A hydrolase (EC 3.6.1.41), encoded by WP_057956734.1.
- ATP + H+ + H2O -> ITP + Ammonium in the cytosol. ATP amine hydrolysis (spontaneous) (EC 3.5.4.18), spontaneous (no gene).
- AMP + ITP <-> ADP + IDP in the cytosol. Adentylate kinase (ITP), encoded by WP_006475694.1 or WP_057955255.1.
- H2O + ITP -> H+ + IDP + Phosphate in the cytosol. Nucleoside-triphosphatase (ITP) (EC 3.6.1.5), encoded by WP_057956928.1.
- H2O + ITP -> H+ + IMP + Diphosphate in the cytosol. Nucleoside triphosphate pyrophosphorylase (itp) (EC 3.6.1.8), encoded by WP_057955934.1.
- H2O + IMP -> Inosine + Phosphate in the cytosol. 5'-nucleotidase (IMP) (EC 3.1.3.5), encoded by WP_057956695.1.
- ATP + Inosine -> ADP + H+ + IMP in the cytosol. Insosine kinase (EC 2.7.1.73), no gene assigned.
- Cytosine + H+ + H2O -> Ammonium + Uracil in the cytosol. Cytosine deaminase (EC 3.5.4.1), encoded by WP_057957045.1.
- 5-Phospho-alpha-D-ribose 1-diphosphate + Uracil -> Diphosphate + UMP in the cytosol. Uracil phosphoribosyltransferase (EC 2.4.2.9), encoded by WP_005963210.1.
- H2O + UMP -> Phosphate + Uridine in the cytosol. 5'-nucleotidase (UMP) (EC 3.1.3.5), encoded by WP_057955716.1 or WP_057956695.1.
- ATP + UMP <-> ADP + UDP in the cytosol. UMP kinase (EC 2.7.4.4), encoded by WP_057955306.1 or WP_057955911.1.
- ATP + CMP <-> ADP + CDP in the cytosol. Cytidylate kinase (CMP) (EC 2.7.4.25), encoded by WP_057955911.1.
- ATP + CDP <-> ADP + CTP in the cytosol. Nucleoside-diphosphate kinase (ATP:CDP) (EC 2.7.4.6), encoded by WP_006475694.1.
- CTP + H2O -> CDP + H+ + Phosphate in the cytosol. Nucleoside-triphosphatase (CTP) (EC 3.6.1.5), encoded by WP_057956928.1.
- CDP + Reduced thioredoxin -> DCDP + H2O + Oxidized thioredoxin in the cytosol. Ribonucleoside-diphosphate reductase (CDP) (EC 1.17.4.1), encoded by WP_006474896.1 or WP_057955541.1 or WP_057956390.1 or (WP_057957128.1 and WP_057957129.1).
- ATP + DCMP <-> ADP + DCDP in the cytosol. Cytidylate kinase (dCMP) (EC 2.7.4.25), encoded by WP_057955911.1.
- ATP + DCDP <-> ADP + DCTP in the cytosol. Nucleoside-diphosphate kinase (ATP:dCDP) (EC 2.7.4.6), encoded by WP_006475694.1.
- DCTP + H+ + H2O -> DUTP + Ammonium in the cytosol. DCTP deaminase (EC 3.5.4.13), encoded by WP_005961609.1.
- ATP + DUDP <-> ADP + DUTP in the cytosol. Nucleoside-diphosphate kinase (ATP:dUDP) (EC 2.7.4.6), encoded by WP_006475694.1.
- DCTP + H2O -> DCMP + H+ + Diphosphate in the cytosol. Nucleoside triphosphate pyrophosphorylase (dctp) (EC 3.6.1.65), encoded by WP_082626905.1.
- DCMP + H2O -> Deoxycytidine + Phosphate in the cytosol. 5'-nucleotidase (dCMP) (EC 3.1.3.89), encoded by WP_057955716.1 or WP_057956695.1.
- CTP + H2O -> CMP + H+ + Diphosphate in the cytosol. Nucleoside triphosphate pyrophosphorylase (ctp) (EC 3.6.1.8), encoded by WP_082626905.1.
- 2 GTP -> 2 Diphosphate + Cyclic diguanosine monophosphate in the cytosol. Diguanylate cyclase, encoded by WP_057955001.1 or WP_057955063.1 or WP_057955204.1 or WP_057955222.1 or WP_057955469.1 or WP_057955605.1 or WP_057955971.1 or WP_057956068.1 or WP_057956333.1 or WP_082626700.1 or WP_082626707.1 or WP_082626708.1.
- GTP + H+ + H2O -> Ammonium + XTP in the cytosol. GTP amine hydrolysis (spontaneous), spontaneous (no gene).
- H2O + XTP -> H+ + Diphosphate + Xanthosine 5'-phosphate in the cytosol. Nucleoside triphosphate pyrophosphorylase (xtp) (EC 3.6.1.66), encoded by WP_057955934.1.
- H2O + Xanthosine 5'-phosphate -> Phosphate + Xanthosine in the cytosol. 5'-nucleotidase (XMP) (EC 3.1.3.5), encoded by WP_057955716.1 or WP_057956695.1.
- Phosphate + Xanthosine <-> Alpha-D-Ribose 1-phosphate + Xanthine in the cytosol. Purine-nucleoside phosphorylase (Xanthosine) (EC 2.4.2.1), no gene assigned.
- Guanosine + Phosphate <-> Guanine + Alpha-D-Ribose 1-phosphate in the cytosol. Purine-nucleoside phosphorylase (Guanosine) (EC 2.4.2.15), no gene assigned.
- Guanine + H+ + H2O -> Ammonium + Xanthine in the cytosol. Guanine deaminase (EC 3.5.4.3), encoded by WP_057957297.1.
- 5-Phospho-alpha-D-ribose 1-diphosphate + Xanthine -> Diphosphate + Xanthosine 5'-phosphate in the cytosol. Xanthine phosphoribosyltransferase (EC 2.4.2.8), encoded by WP_057957243.1.
- Guanine + 5-Phospho-alpha-D-ribose 1-diphosphate -> GMP + Diphosphate in the cytosol. Guanine phosphoribosyltransferase (EC 2.4.2.8), encoded by WP_057955809.1 or WP_057957243.1.
- ATP + GMP <-> ADP + GDP in the cytosol. Guanylate kinase (GMP:ATP) (EC 2.7.4.8), encoded by WP_057955938.1.
- GMP + H2O -> Guanosine + Phosphate in the cytosol. 5'-nucleotidase (GMP) (EC 3.1.3.5), encoded by WP_057955716.1 or WP_057956695.1.
- Deoxyguanosine + Phosphate <-> 2-Deoxy-D-ribose 1-phosphate + Guanine in the cytosol. Purine-nucleoside phosphorylase (Deoxyguanosine) (EC 2.4.2.4), no gene assigned.
- Deoxyadenosine + Phosphate <-> 2-Deoxy-D-ribose 1-phosphate + Adenine in the cytosol. Purine-nucleoside phosphorylase (Deoxyadenosine) (EC 2.4.2.1), no gene assigned.
- Deoxyinosine + Phosphate <-> 2-Deoxy-D-ribose 1-phosphate + Hypoxanthine in the cytosol. Purine-nucleoside phosphorylase (Deoxyinosine) (EC 2.4.2.4), no gene assigned.
- Phosphate + Thymidine <-> 2-Deoxy-D-ribose 1-phosphate + Thymine in the cytosol. Thymidine phosphorylase (EC 2.4.2.4), no gene assigned.
- Hypoxanthine + 5-Phospho-alpha-D-ribose 1-diphosphate -> IMP + Diphosphate in the cytosol. Hypoxanthine phosphoribosyltransferase (Hypoxanthine) (EC 2.4.2.8), encoded by WP_057955809.1 or WP_057957243.1.
- Adenine + H+ + H2O -> Hypoxanthine + Ammonium in the cytosol. Adenine deaminase (EC 3.5.4.2), no gene assigned.
- GTP -> 3',5'-Cyclic GMP + Diphosphate in the cytosol. Guanylate cyclase (EC 4.6.1.2), encoded by WP_057955648.1.
- 3',5'-Cyclic GMP + H2O -> GMP + H+ in the cytosol. 3',5'-cyclic-nucleotide phosphodiesterase (EC 3.1.4.35), encoded by WP_057956047.1 or WP_057956655.1 or WP_057957084.1.
- H2O + 5-Phosphoguanylyl(3->5)guanosine -> 2 GMP + H+ in the cytosol. Linear diguanylate phosphodiesterase, no gene assigned.
- ATP + GDP <-> ADP + GTP in the cytosol. Nucleoside-diphosphate kinase (ATP:GDP) (EC 2.7.4.6), encoded by WP_006475694.1.
- ATP + UDP <-> ADP + UTP in the cytosol. Nucleoside-diphosphate kinase (ATP:UDP) (EC 2.7.4.6), encoded by WP_006475694.1.
- H2O + UTP -> H+ + Diphosphate + UMP in the cytosol. Nucleoside triphosphate pyrophosphorylase (utp) (EC 3.6.1.8), encoded by WP_082626905.1.
- ATP + H+ + Nicotinate D-ribonucleotide <-> Deamino-NAD+ + Diphosphate in the cytosol. Nicotinate-nucleotide adenylyltransferase (EC 2.7.7.18), encoded by WP_057956916.1.
- CMP + H2O -> Cytidine + Phosphate in the cytosol. 5'-nucleotidase (CMP) (EC 3.1.3.91), encoded by WP_057955716.1 or WP_057956695.1.
- AMP + H2O -> Adenosine + Phosphate in the cytosol. 5'-nucleotidase (AMP) (EC 3.1.3.5), encoded by WP_057955716.1 or WP_057956695.1.
- Adenosine + ATP -> ADP + AMP + H+ in the cytosol. Adenosine kinase (EC 2.7.1.74), encoded by WP_006475694.1 or WP_057955255.1 or WP_057956633.1.
- GTP + H2O -> GDP + H+ + Phosphate in the cytosol. Nucleoside-triphosphatase (GTP) (EC 3.6.5.6), encoded by WP_057956928.1.
- GTP + H2O -> GMP + H+ + Diphosphate in the cytosol. Nucleoside triphosphate pyrophosphorylase (gtp) (EC 3.6.1.8), encoded by WP_057954994.1 or WP_082626905.1.
- ATP + H2O -> AMP + H+ + Diphosphate in the cytosol. Nucleoside triphosphate pyrophosphorylase (atp) (EC 3.6.1.8), encoded by WP_082626905.1.
- ADP + Reduced thioredoxin -> DADP + H2O + Oxidized thioredoxin in the cytosol. Ribonucleoside-diphosphate reductase (ADP) (EC 1.17.4.1), encoded by WP_006474896.1 or WP_057955541.1 or WP_057956390.1 or (WP_057957128.1 and WP_057957129.1).
- ATP + DAMP <-> ADP + DADP in the cytosol. Deoxyadenylate kinase (EC 2.7.4.3), encoded by WP_006475694.1 or WP_057955255.1 or WP_057956811.1.
- ATP + DADP <-> ADP + DATP in the cytosol. Nucleoside-diphosphate kinase (ATP:dADP) (EC 2.7.4.6), encoded by WP_006475694.1.
- DATP + H+ + H2O -> DITP + Ammonium in the cytosol. DATP amine hydrolysis (spontaneous), spontaneous (no gene).
- DITP + H2O -> DIMP + H+ + Diphosphate in the cytosol. Nucleoside triphosphate pyrophosphorylase (ditp) (EC 3.6.1.66), encoded by WP_057955934.1.
- DIMP + H2O -> Deoxyinosine + Phosphate in the cytosol. 5'-nucleotidase (dIMP), encoded by WP_057956695.1.
- DATP + H2O -> DAMP + H+ + Diphosphate in the cytosol. Nucleoside triphosphate pyrophosphorylase (datp) (EC 3.6.1.19), encoded by WP_082626905.1.
- DAMP + H2O -> Deoxyadenosine + Phosphate in the cytosol. 5'-nucleotidase (dAMP) (EC 3.1.3.89), encoded by WP_057955716.1 or WP_057956695.1.
- GDP + Reduced thioredoxin -> DGDP + H2O + Oxidized thioredoxin in the cytosol. Ribonucleoside-diphosphate reductase (GDP) (EC 1.17.4.1), encoded by WP_006474896.1 or WP_057955541.1 or WP_057956390.1 or (WP_057957128.1 and WP_057957129.1).
- ATP + DGMP <-> ADP + DGDP in the cytosol. Deoxyguanylate kinase (dGMP:ATP) (EC 2.7.4.8), encoded by WP_057955938.1.
- ATP + DGDP <-> ADP + DGTP in the cytosol. Nucleoside-diphosphate kinase (ATP:dGDP) (EC 2.7.4.6), encoded by WP_006475694.1.
- DGTP + H2O -> DGMP + H+ + Diphosphate in the cytosol. Nucleoside triphosphate pyrophosphorylase (dgtp) (EC 3.6.1.19), encoded by WP_057954994.1 or WP_082626905.1.
- DGMP + H2O -> Deoxyguanosine + Phosphate in the cytosol. 5'-nucleotidase (dGMP) (EC 3.1.3.89), encoded by WP_057955716.1 or WP_057956695.1.
- DGTP + H2O -> Deoxyguanosine + Inorganic triphosphate in the cytosol. Nucleoside triphosphate tripolyhydrolase (EC 3.1.5.1), encoded by WP_082626781.1.
- Reduced thioredoxin + UDP -> DUDP + H2O + Oxidized thioredoxin in the cytosol. Ribonucleoside-diphosphate reductase (UDP) (EC 1.17.4.1), encoded by WP_006474896.1 or WP_057955541.1 or WP_057956390.1 or (WP_057957128.1 and WP_057957129.1).
- ATP + DUMP <-> ADP + DUDP in the cytosol. Uridylate kinase (dUMP) (EC 2.7.4.9), encoded by WP_057955306.1.
- ATP + DTMP <-> ADP + DTDP in the cytosol. DTMP kinase (EC 2.7.4.9), encoded by WP_005960721.1.
- ATP + DTDP <-> ADP + DTTP in the cytosol. Nucleoside-diphosphate kinase (ATP:dTDP) (EC 2.7.4.6), encoded by WP_006475694.1.
- DTTP + H2O -> DTMP + H+ + Diphosphate in the cytosol. Nucleoside triphosphate pyrophosphorylase (dttp) (EC 3.6.1.19), encoded by WP_082626905.1.
- DTMP + H2O -> Phosphate + Thymidine in the cytosol. 5'-nucleotidase (dTMP) (EC 3.1.3.89), encoded by WP_057955716.1 or WP_057956695.1.
- ATP + Thymidine -> ADP + DTMP + H+ in the cytosol. Thymidine kinase (ATP:thymidine) (EC 2.7.1.21), no gene assigned.
- ATP + Deoxyuridine -> ADP + DUMP + H+ in the cytosol. Deoxyuridine kinase (ATP:Deoxyuridine) (EC 2.7.1.21), no gene assigned.
- DUMP + H2O -> Deoxyuridine + Phosphate in the cytosol. 5'-nucleotidase (dUMP) (EC 3.1.3.89), encoded by WP_057955716.1 or WP_057956695.1.
- DUMP + 5,10-Methylenetetrahydrofolate -> 7,8-Dihydrofolate + DTMP in the cytosol. Thymidylate synthase (EC 2.1.1.45), encoded by WP_057956737.1.